Glyoxylate and dicarboxylate metabolism - Dyella kyungheensis
KEGG pathway dky00630
Organism: Dyella kyungheensis (Prokaryotes > Bacteria > other Gammaproteobacteria > Dyella)
Projected from a reference pathway through KEGG orthologs, so not all of it need apply to this organism.
Only part of this genome's gene assignments is listed here.
Class: Metabolism > Carbohydrate metabolism

## Glyoxylate cycle (module M00012, complete in this genome)
Step 1: Acetyl-CoA + Oxaloacetate <=> Citrate. Citrate + CoA <=> Acetyl-CoA + H2O + Oxaloacetate (R00351, EC 2.3.3.5). Catalysed by 2-methylcitrate synthase: prpC (ACN9MB_14290).
Step 2: Citrate <=> cis-Aconitate. Citrate <=> cis-Aconitate + H2O (R01325, EC 4.2.1.3). Catalysed by aconitate hydratase 2 / 2-methylisocitrate dehydratase: acnB (ACN9MB_12290); aconitate hydratase A / 2-methylisocitrate dehydratase: acnA (ACN9MB_12295).
Step 3: cis-Aconitate <=> Isocitrate. Isocitrate <=> cis-Aconitate + H2O (R01900, EC 4.2.1.3). Catalysed by aconitate hydratase 2 / 2-methylisocitrate dehydratase: acnB; aconitate hydratase A / 2-methylisocitrate dehydratase: acnA.
Step 4: Isocitrate => Glyoxylate. Isocitrate <=> Succinate + Glyoxylate (R00479, EC 4.1.3.1). Catalysed by isocitrate/methylisocitrate lyase: aceA (ACN9MB_21420).
Step 5: Acetyl-CoA + Glyoxylate <=> (S)-Malate. (S)-Malate + CoA <=> Acetyl-CoA + H2O + Glyoxylate (R00472, EC 2.3.3.9). Catalysed by malate synthase: aceB (ACN9MB_21415).
Step 6: (S)-Malate <=> Oxaloacetate. (S)-Malate + NAD+ <=> Oxaloacetate + NADH + H+ (R00342, EC 1.1.1.37). Catalysed by malate dehydrogenase: ACN9MB_14315.

## Further reactions
Acetyl-CoA => Acetoacetyl-CoA. 2 Acetyl-CoA <=> CoA + Acetoacetyl-CoA (R00238, EC 2.3.1.9). Catalysed by acetyl-CoA C-acetyltransferase: ACN9MB_11665.
2-Phosphoglycolate => Glycolate. 2-Phosphoglycolate + H2O <=> Glycolate + Orthophosphate (R01334, EC 3.1.3.18). Catalysed by phosphoglycolate phosphatase: ACN9MB_04075.
Glycine => L-Serine. 5,10-Methylenetetrahydrofolate + Glycine + H2O <=> Tetrahydrofolate + L-Serine (R00945, EC 2.1.2.1). Catalysed by glycine hydroxymethyltransferase: glyA (ACN9MB_04730).
D-Glycerate => 3-Phospho-D-glycerate. ATP + D-Glycerate <=> ADP + 3-Phospho-D-glycerate (R01514, EC 2.7.1.31). Catalysed by D-glycerate 3-kinase: ACN9MB_05030.
Glycine => Ammonia. Glycine + Tetrahydrofolate + NAD+ <=> 5,10-Methylenetetrahydrofolate + Ammonia + CO2 + NADH + H+ (R01221, EC 1.4.1.27). Catalysed by dihydrolipoyl dehydrogenase: lpdA (ACN9MB_08015), lpdA (ACN9MB_19705); glycine cleavage system T protein (aminomethyltransferase): gcvT (ACN9MB_04320); glycine cleavage system H protein: gcvH (ACN9MB_04325).
Formate <=> CO2. Formate + NAD+ <=> H+ + CO2 + NADH (R00519, EC 1.17.1.9). Catalysed by formate dehydrogenase major subunit: fdnG (ACN9MB_06930), fdhF (ACN9MB_14090); formate dehydrogenase iron-sulfur subunit: fdxH (ACN9MB_06935).
L-Glutamate => L-Glutamine. ATP + L-Glutamate + Ammonia <=> ADP + Orthophosphate + L-Glutamine (R00253, EC 6.3.1.2). Catalysed by glutamine synthetase: glnA (ACN9MB_00310).
Hydroxypyruvate <=> 2-Hydroxy-3-oxopropanoate (R01394, EC 5.3.1.22). Catalysed by hydroxypyruvate isomerase: ACN9MB_11010.
Acetate => Acetyl-CoA. ATP + Acetate + CoA <=> AMP + Diphosphate + Acetyl-CoA (R00235, EC 6.2.1.1). Catalysed by acetyl-CoA synthetase: acs (ACN9MB_00070).
N-Formylderivatives => Formate. N-Formyl-L-glutamate + H2O <=> Formate + L-Glutamate (R00525, EC 3.5.1.68). Catalysed by N-formylglutamate deformylase: hutG (ACN9MB_06305).
N-Formylderivatives => Formate. 10-Formyltetrahydrofolate + H2O <=> Formate + Tetrahydrofolate (R00944, EC 3.5.1.10). Catalysed by formyltetrahydrofolate deformylase: purU (ACN9MB_06400).

## Modules complete in this genome
Glyoxylate cycle (M00012)
